Disease: Structural Heart Defects and Renal Anomalies Syndrome
Species: Mus musculus
Database: Rat Genome Database disease ontology annotations
Identifier: DOID:9005528
Synonyms: SHDRA; TMEM260-related condition
Parent terms: is a congenital heart disease; is a syndrome; is a Urogenital Abnormalities
Evidence codes: ISO sequence orthology

Genes annotated directly (1):
- Tmem260 (transmembrane protein 260): ISO from OMIM; ISO from ClinVar PMID:25741868
